MapMan bin: RNA processing > organelle machinery > pre-RNA splicing > plastidial RNA splicing > splicing factor (CRR16)
Species: Oryza sativa Japonica Group
Database: MapMan bin assignment (MapMan store resource 541)
Identifier: 16.6.1.1.17
Parent bin: RNA processing > organelle machinery > pre-RNA splicing > plastidial RNA splicing

Genes assigned to this bin (1):
- LOC4336558 (GATA transcription factor 26)
